TRNA-queuosine biosynthesis in Kosakonia arachidis

Class: tRNA modification. Proteins placed by automatic annotation (unreviewed entries).

Member: preQ1 synthase (EC 1.7.1.13). Genes: queF (SAMN05192562_10112, A0A1I6XHW4)
  7-aminomethyl-7-carbaguanine + 2 NADP(+) = 7-cyano-7-carbaguanine + 2 NADPH + 3 H(+) [RHEA:13409]
Member: tRNA-guanosine(34) preQ1 transglycosylase (EC 2.4.2.29). Genes: tgt (SAMN05192562_101150, A0A1I6XSD6)
  7-aminomethyl-7-carbaguanine + guanosine(34) in tRNA = 7-aminomethyl-7-carbaguanosine(34) in tRNA + guanine [RHEA:24104]
Member: S-adenosylmethionine:tRNA ribosyltransferase-isomerase (EC 2.4.99.17). Genes: queA (SAMN05192562_101149, A0A1I6XT98)
  7-aminomethyl-7-carbaguanosine(34) in tRNA + S-adenosyl-L-methionine = epoxyqueuosine(34) in tRNA + adenine + L-methionine + 2 H(+) [RHEA:32155]
Member: epoxyqueuosine reductase (EC 1.17.99.6). Genes: queG (SAMN05192562_103172, A0A1I7C2Y8)
  epoxyqueuosine(34) in tRNA + AH2 = queuosine(34) in tRNA + A + H2O [RHEA:32159]
